IDI2-AS1
Organism: Homo sapiens
Evidence: text mining, prediction, high-throughput screens or automatic expansion of pathway diagrams; not curated as such by hand
Identifier: Q9NZ38
Protein name: Uncharacterized protein IDI2-AS1

Text-mined or predicted regulation:
- Transcription factors without a cited paper, each regulates transcription of IDI2-AS1: E2F1, FOS, STAT1 [PAZAR, DoRothEA confidence D]